2588991.3 (emmamglass/ProbioticsAndWomensHealth): Phenylalanine metabolism
Organism: Streptococcus symci
8 reactions and 13 genes.
The model file names no subsystems; reactions are grouped by the subsystem or pathway that their identifiers have in BiGG, VMH, KEGG or MetaCyc, so a group may be only a fragment of its pathway.
The model names genes by KEGG entries, such as vei:Veis_0353. These are probably homologs, not this organism's own genes.

1. 2-phenylacetamide amidohydrolase (rxn32389_c), EC 3.5.1.4
   2-Phenylacetamide + H2O + H+ ⇌ PACT + NH3  (cytosol)
   Genes: vei:Veis_0353 or lagg:B0E33_10030 or fbt:D770_25305

2. Phenylacetate-Coa Ligase (rxn30045_c), EC 6.2.1.30
   ATP + CoA + PACT → Phenylacetyl-CoA + PPi + AMP + 2 H+  (cytosol)
   Genes: dwd:DSCW_47150 or dba:Dbac_1405 or dov:DSCO28_35770 or hau:Haur_0374

3. Phenylacetyl-Coa:Oxygen Oxidoreductase (1,2-Epoxidizing) (rxn16679_c), EC 1.14.13.149
   NADPH + O2 + H+ + Phenylacetyl-CoA → 2-(1,2-Epoxy-1,2-dihydrophenyl)acetyl-CoA + H2O + NADP  (cytosol)
   Genes: afq:AFA_11855

4. R09840 (rxn16681_c), EC 3.1.2.-
   H2O + Phenylacetyl-CoA → 2-phenylacetate + CoA + H+  (cytosol)
   Genes: ebt:EBL_c16640

5. 2,3-Dehydroadipyl-Coa Hydratase (rxn37816_c), EC 4.2.1.17
   (3S)-3-Hydroxyadipyl-CoA ⇌ 5-Carboxy-2-pentenoyl-CoA + H2O  (cytosol)
   Genes: dex:HWD60_13890

6. Acetaldehyde Dehydrogenase (Acetylating) (rxn32711_c), EC 1.2.1.10
   NAD + CoA + Acetaldehyde ⇌ NADH + Acetyl-CoA + H+  (cytosol)
   Genes: smb:smi_0231

7. Phenylalanine Transaminase (rxn38254_c), EC 2.6.1.1, 2.6.1.5, 2.6.1.57
   L-Glutamate + Phenylpyruvate ⇌ 2-Oxoglutarate + L-Phenylalanine  (cytosol)
   Genes: mdv:C5Q96_00430

8. Caffeoyl-CoA O-methyltransferase (rxn33688_c), EC 2.1.1.104
   Caffeoyl-CoA + S-Adenosyl-L-methionine ⇌ Feruloyl-CoA + S-Adenosyl-homocysteine + H+  (cytosol)
   Genes: bce:BC4378

Genes: vei:Veis_0353, lagg:B0E33_10030, fbt:D770_25305, dex:HWD60_13890, smb:smi_0231, dwd:DSCW_47150, dba:Dbac_1405, dov:DSCO28_35770, hau:Haur_0374, mdv:C5Q96_00430, bce:BC4378, afq:AFA_11855, ebt:EBL_c16640